Methionine biosynthesis in Pirellula staleyi DSM 6068

Genome GCF_000025185.1 (Planctomycetota); 6 of 10 orthologous groups present.

- ThrA, Homoserine dehydrogenase (COG0460; EC 1.1.1.3): PSTA_RS21205 (WP_012913212.1, 438 aa)
- MetC, Cystathionine gamma-synthase (COG0626; EC 2.5.1.48): PSTA_RS05305 (WP_044183196.1, 391 aa), PSTA_RS18005 (WP_012912575.1, 380 aa), PSTA_RS18010 (WP_012912576.1, 401 aa)
- MetE, Methionine synthase II (cobalamin-independent) (COG0620; EC 2.1.1.14): PSTA_RS15165 (WP_012912006.1, 755 aa)
- MetH1, Methionine synthase I (cobalamin-dependent), methyltransferase domain (COG0646; EC 2.1.1.13): PSTA_RS07430 (WP_012910457.1, 1234 aa)
- MetH2, Methionine synthase I, cobalamin-binding domain (COG1410; EC 2.1.1.13): PSTA_RS07430 (WP_012910457.1, 1234 aa)
- MetK, S-adenosylmethionine synthetase (COG0192; EC 2.5.1.6): PSTA_RS06535 (WP_012910275.1, 396 aa)
Not found in this genome: MetA (COG1897), MET2 (COG2021), MET17 (COG2873), MetK2 (COG1812)
